Cell wall polysaccharide biosynthesis in Williamsia sterculiae

Class: Cell wall biogenesis. Proteins placed by automatic annotation (unreviewed entries).

Other members. Genes: SAMN05445060_3899 (A0A1N7HBB5)
